Organism: Methylococcus geothermalis. Proteins placed by automatic annotation (unreviewed entries).

Sub-pathway: glycine from L-serine
Step 1 of 1: glycine hydroxymethyltransferase (EC 2.1.2.1). Genes: glyA (GNH96_07375, A0A858Q7M4)
  (6R)-5,10-methylene-5,6,7,8-tetrahydrofolate + glycine + H2O = (6S)-5,6,7,8-tetrahydrofolate + L-serine [RHEA:15481]

Pathway: glycine biosynthesis (amino-acid biosynthesis) in Methylococcus geothermalis.
